FAM120B: predicted functional interactions
Reactome functional interaction network. Organism: Homo sapiens.

FAM120B has a predicted functional interaction (classifier score) with SETX (0.92).